Purine nucleoside salvage in Riemerella columbipharyngis

Class: Purine metabolism. Proteins placed by automatic annotation (unreviewed entries).

Other members. Genes: SAMN05421544_102129 (A0A1G6ZLR4)
